Organism: Desulfotomaculum copahuensis. Proteins placed by automatic annotation (unreviewed entries).

Sub-pathway: IMP from hypoxanthine
Step 1 of 1: hypoxanthine phosphoribosyltransferase (EC 2.4.2.8). Genes: A6M21_13690 (A0A1B7LCD6)
  IMP + diphosphate = hypoxanthine + 5-phospho-alpha-D-ribose 1-diphosphate [RHEA:17973]
  GMP + diphosphate = guanine + 5-phospho-alpha-D-ribose 1-diphosphate [RHEA:25424]

Pathway: IMP biosynthesis via salvage pathway (purine metabolism) in Desulfotomaculum copahuensis.
